# Phosphonate and phosphinate metabolism - Marinibacterium sp. SX1
KEGG pathway masx00440
Organism: Marinibacterium sp. SX1 (Prokaryotes > Bacteria > Alphaproteobacteria > Marinibacterium)
Derived from the reference map by orthology, which does not show that the pathway is active here.
Only part of this genome's gene assignments is listed here.
Class: Metabolism > Metabolism of other amino acids

Reactions
- Methylphosphonate => alpha-D-Ribose 1-methylphosphonate 5-triphosphate. ATP + Methylphosphonate <=> alpha-D-Ribose 1-methylphosphonate 5-triphosphate + Adenine (R10185, EC 2.7.8.37). Catalysed by alpha-D-ribose 1-methylphosphonate 5-triphosphate synthase subunit PhnL: phnL (ACK3BB_04725); alpha-D-ribose 1-methylphosphonate 5-triphosphate synthase subunit PhnH: phnH (ACK3BB_04700); alpha-D-ribose 1-methylphosphonate 5-triphosphate synthase subunit PhnG: phnG (ACK3BB_04695).
